# Solute transport > primary active transport > ABC superfamily > ABC2 family > subfamily ABCG transporter

Organism: Fragaria vesca
Source: MapMan bin assignment (PLAZA 5.0)

Genes assigned to this bin (48):
FvH4_6g27140, FvH4_7g20800, FvH4_2g29822, FvH4_6g18150, FvH4_2g29820, FvH4_6g16150, FvH4_6g06950, FvH4_2g14330, FvH4_6g49450, FvH4_7g18960, FvH4_3g20680, FvH4_6g32310, FvH4_1g04210, FvH4_1g20410, FvH4_3g31510, FvH4_3g38510, FvH4_3g28460, FvH4_4g28360, FvH4_6g30730, FvH4_2g20300, FvH4_6g24260, FvH4_3g28480, FvH4_3g29760, FvH4_2g03830, FvH4_1g20390,
FvH4_6g49431, FvH4_1g20400, FvH4_4g32200, FvH4_6g14770, FvH4_3g29700, FvH4_2g37300, FvH4_2g29824, FvH4_4g21360, FvH4_2g29840, FvH4_1g24480, FvH4_1g24520, FvH4_3g29740, FvH4_6g08380, FvH4_3g29781, FvH4_3g42410, FvH4_3g18590, FvH4_5g00550, FvH4_4g21390, FvH4_6g39250, FvH4_3g29710, FvH4_6g21010, FvH4_3g29782, FvH4_5g29200

Identifier: 24.1.3.2.2
Parent bin: Solute transport > primary active transport > ABC superfamily > ABC2 family
